Organism: Roseisalinus antarcticus. Proteins placed by automatic annotation (unreviewed entries).

Sub-pathway: 2-dehydro-3-deoxy-D-gluconate from pectin
Step 4 of 5: 5-dehydro-4-deoxy-D-glucuronate isomerase (EC 5.3.1.17). Genes: kduI (ROA7023_00503, A0A1Y5RL00)
  5-dehydro-4-deoxy-D-glucuronate = 3-deoxy-D-glycero-2,5-hexodiulosonate [RHEA:23896]

Pathway: pectin degradation (glycan metabolism) in Roseisalinus antarcticus.
